One subsystem of EMBL GEMs Oceanicaulis alexandrii DSM 11625, a genome-scale metabolic model of Oceanicaulis alexandrii DSM 11625: 10 reactions and 17 genes.
The model file names no subsystems; reactions are grouped by the subsystem or pathway that their identifiers have in BiGG, VMH, KEGG or MetaCyc, so a group may be only a fragment of its pathway.

reaction | equation | compartment | EC | gene rule | PMID
Alanyl aminopeptidase (cys-gly) | Cys-Gly + H2O → L-Cysteine + Glycine | cytosol | 3.4.13.18 | WP_022701496.1 or WP_022702012.1 | -
Cysteine Desulfhydrase | L-Cysteine + H2O → Hydrogen sulfide + Ammonium + Pyruvate | cytosol | 4.4.1.8 | WP_022699455.1 or WP_022699784.1 | -
Cysteine synthase | O-Acetyl-L-serine + Hydrogen sulfide → Acetate + L-Cysteine + H+ | cytosol | 2.5.1.65 | WP_022699457.1 | -
Sulfate adenyltransferase | ATP + GTP + H2O + Sulfate → Adenosine 5'-phosphosulfate + GDP + Phosphate + Diphosphate | cytosol | 2.7.7.4 | WP_022702233.1 | -
Adenylyl-sulfate kinase | Adenosine 5'-phosphosulfate + ATP → ADP + H+ + 3'-Phosphoadenylyl sulfate | cytosol | 2.7.1.25 | WP_084683443.1 | -
Phosphoadenylyl-sulfate reductase (thioredoxin) | 3'-Phosphoadenylyl sulfate + Reduced thioredoxin → 2 H+ + Adenosine 3',5'-bisphosphate + Sulfite + Oxidized thioredoxin | cytosol | 1.8.4.8 | WP_022700543.1 or WP_022701098.1 or WP_022701204.1 or WP_084683499.1 | -
3',5'-bisphosphate nucleotidase | H2O + Adenosine 3',5'-bisphosphate → AMP + Phosphate | cytosol | 3.1.3.7 | WP_022699824.1 or WP_022700460.1 | -
Phosphoadenylyl-sulfate reductase (glutaredoxin) | Glutaredoxin (reduced) + 3'-Phosphoadenylyl sulfate → Glutaredoxin (oxidized) + 2 H+ + Adenosine 3',5'-bisphosphate + Sulfite | cytosol | 1.8.4.8 | WP_022699944.1 or WP_022700293.1 | -
Serine O-acetyltransferase | Acetyl-CoA + L-Serine ⇌ O-Acetyl-L-serine + CoA | cytosol | 2.3.1.30 | WP_022701877.1 | -
O-acetyl-L-serine sulfhydrylase | O-Acetyl-L-serine + Thiosulfate → Acetate + S-Sulfo-L-cysteine | cytosol | 2.5.1.47 | WP_022701408.1 | -

Subsystem: Cysteine Metabolism